EMBL GEMs Solemya velesiana gill symbiont: Oxidative Phosphorylation
Organism: Solemya velesiana gill symbiont
13 reactions and 17 genes.
The model file names no subsystems; reactions are grouped by the subsystem or pathway that their identifiers have in BiGG, VMH, KEGG or MetaCyc, so a group may be only a fragment of its pathway.

reaction | equation | compartment | EC | gene rule | PMID
Calcium transport via ABC system | ATP [cytosol] + H2O [cytosol] + Calcium [extracellular space] → ADP [cytosol] + Calcium [cytosol] + H+ [cytosol] + Phosphate [cytosol] | several | 3.6.3.8 | WP_078482818.1 | -
Glucose dehydrogenase (ubiquinone-8 as acceptor) (periplasm) | Ubiquinone-8 [cytosol] + D-Glucose [periplasm] + H2O [periplasm] → Ubiquinol-8 [cytosol] + D-Gluconate [periplasm] + H+ [periplasm] | several | - | WP_078484664.1 | -
NADPH Quinone Reductase (Ubiquinone-8) | H+ + NADPH + Ubiquinone-8 → NADP+ + Ubiquinol-8 | cytosol | - | WP_078482352.1 | -
NAD transhydrogenase | NAD+ + NADPH → NADH + NADP+ | cytosol | 1.6.1.3 | WP_078482663.1 or WP_078484582.1 | -
Nitrate reductase (Ubiquinol-8) | 2 H+ [cytosol] + Nitrate [cytosol] + Ubiquinol-8 [cytosol] → H2O [cytosol] + Nitrite [cytosol] + Ubiquinone-8 [cytosol] + 2 H+ [extracellular space] | several | - | WP_078483277.1 and WP_078483278.1 and WP_078483279.1 and WP_078483280.1 | -
Nitrite Reductase (NADH) | 5 H+ + 3 NADH + Nitrite → 2 H2O + 3 NAD+ + Ammonium | cytosol | 1.7.1.4 | WP_078483319.1 or (WP_078484121.1 and WP_078484123.1) | -
Nitrate reductase (Ubiquinol-8) (periplasm) | 2 H+ [cytosol] + Nitrate [cytosol] + Ubiquinol-8 [cytosol] → H2O [cytosol] + Nitrite [cytosol] + Ubiquinone-8 [cytosol] + 2 H+ [periplasm] | several | - | WP_078483277.1 and WP_078483278.1 and WP_078483279.1 and WP_078483280.1 | -
Tetrathionate Dehydrogenase Demethylmenaquinol 8 periplasm | 2-Demethylmenaquinol 8 [cytosol] + Tetrathionate [periplasm] → 2-Demethylmenaquinone 8 [cytosol] + 2 H+ [periplasm] + 2 Thiosulfate [periplasm] | several | - | - | -
Thioredoxin reductase (NADPH) | H+ + NADPH + Oxidized thioredoxin → NADP+ + Reduced thioredoxin | cytosol | 1.8.1.9 | WP_078483024.1 or WP_078484091.1 or WP_078484499.1 or (WP_078482695.1 and WP_078484499.1) or (WP_078483024.1 and WP_078484499.1) | -
NADH dehydrogenase (menaquinone-8 & 0 protons) | H+ + Menaquinone 8 + NADH → Menaquinol 8 + NAD+ | cytosol | - | WP_078482770.1 | -
Nitrate reductase (Menaquinol-8) | 2 H+ [cytosol] + Menaquinol 8 [cytosol] + Nitrate [cytosol] → H2O [cytosol] + Menaquinone 8 [cytosol] + Nitrite [cytosol] + 2 H+ [extracellular space] | several | - | WP_078483277.1 and WP_078483278.1 and WP_078483279.1 and WP_078483280.1 | -
NADPH Quinone Reductase (Menaquinone-8) | H+ + Menaquinone 8 + NADPH → Menaquinol 8 + NADP+ | cytosol | - | WP_078482770.1 | -
Nitrate reductase (Menaquinol-8) (periplasm) | 2 H+ [cytosol] + Menaquinol 8 [cytosol] + Nitrate [cytosol] → H2O [cytosol] + Menaquinone 8 [cytosol] + Nitrite [cytosol] + 2 H+ [periplasm] | several | - | WP_078483277.1 and WP_078483278.1 and WP_078483279.1 and WP_078483280.1 | -

Genes: WP_078482818.1, WP_078484664.1, WP_078482770.1, WP_078482352.1, WP_078482663.1, WP_078484582.1, WP_078483277.1, WP_078483278.1, WP_078483279.1, WP_078483280.1, WP_078483319.1, WP_078484121.1, WP_078484123.1, WP_078483024.1, WP_078484091.1, WP_078484499.1, WP_078482695.1